Type IVB secretion/DNA transfer system in Baekduia soli BR7-21

Genome GCF_007970665.1 (Actinomycetota); 1 of 7 orthologous groups present.

- DotG, Type IVB secretion/DNA transfer system protein DotG/IcmE, contains pentapeptide repeats (COG1357): FSW04_RS03445 (WP_146916280.1, 225 aa)
Not found in this genome: DotC (COG6034), DotD (COG6035), DotE (COG6036), DotF (COG6037), DotH (COG6038), DotN (COG6039)
